Protein glycosylation in Francisella frigiditurris

Class: Protein modification. Proteins placed by automatic annotation (unreviewed entries).

Other members. Genes: KX01_422 (A0A1J0KVB5)
